Phosphatidylinositol phosphate biosynthesis in Alloscardovia macacae

Class: Phospholipid metabolism. Proteins placed by automatic annotation (unreviewed entries).

Member. Genes: ALMA_0928 (A0A261F5P8)
  1,2-di-(9Z-octadecenoyl)-sn-glycero-3-cytidine-5'-diphosphate + 1D-myo-inositol 3-phosphate = 1,2-di-(9Z-octadecenoyl)-sn-glycero-3-phospho-(1D-myo-inositol-3-phosphate) + CMP + H(+) [RHEA:61216]
  a CDP-1,2-diacyl-sn-glycerol + 1D-myo-inositol 3-phosphate = a 1,2-diacyl-sn-glycero-3-phospho-(1D-myo-inositol-3-phosphate) + CMP + H(+) [RHEA:60504]
